L-homocysteine biosynthesis in Desulforhopalus singaporensis

Class: Amino-acid biosynthesis. Proteins placed by automatic annotation (unreviewed entries).

Sub-pathway: L-homocysteine from S-adenosyl-L-homocysteine
Step 1 of 1: adenosylhomocysteinase (EC 3.13.2.1). Genes: ahcY (SAMN05660330_00311, A0A1H0JTG4)
  S-adenosyl-L-homocysteine + H2O = L-homocysteine + adenosine [RHEA:21708]
